Organism: Hahella chejuensis KCTC 2396. Proteins placed by automatic annotation (unreviewed entries).

Sub-pathway: sulfite from sulfate
Step 1 of 3: sulfate adenylyltransferase (EC 2.7.7.4). Genes: cysN (HCH_05344, Q2SBF9)
  sulfate + ATP + H(+) = adenosine 5'-phosphosulfate + diphosphate [RHEA:18133]
Step 2 of 3: adenylyl-sulfate kinase (EC 2.7.1.25). Genes: cysC (HCH_06167, Q2S962), cysC (HCH_02737, Q2SIK1)
  adenosine 5'-phosphosulfate + ATP = 3'-phosphoadenylyl sulfate + ADP + H(+) [RHEA:24152]

Pathway: hydrogen sulfide biosynthesis (sulfur metabolism) in Hahella chejuensis KCTC 2396.
